FoF1-type ATP synthase in Fibrella ES10-3-2-2

Genome GCF_002108455.1 (Bacteroidota); 8 of 12 orthologous groups present.

- AtpA, FoF1-type ATP synthase, alpha subunit (COG0056; EC 7.1.2.2): A6C57_RS16925 (WP_085413240.1, 524 aa)
  ATP + H2O + 4 H(+)(in) = ADP + phosphate + 5 H(+)(out)
- AtpD, FoF1-type ATP synthase, beta subunit (COG0055; EC 7.1.2.2): A6C57_RS10020 (WP_085411988.1, 507 aa)
  ATP + H2O + 4 H(+)(in) = ADP + phosphate + 5 H(+)(out)
- AtpG, FoF1-type ATP synthase, gamma subunit (COG0224; EC 7.1.2.2): A6C57_RS16920 (WP_085413239.1, 294 aa)
  ATP + H2O + 4 H(+)(in) = ADP + phosphate + 5 H(+)(out)
- AtpH, FoF1-type ATP synthase, delta subunit (COG0712; EC 7.1.2.2): A6C57_RS16515 (WP_085413165.1, 179 aa)
  ATP + H2O + 4 H(+)(in) = ADP + phosphate + 5 H(+)(out)
- AtpC, FoF1-type ATP synthase, epsilon subunit (COG0355; EC 7.1.2.2): A6C57_RS10025 (WP_085411989.1, 82 aa)
  ATP + H2O + 4 H(+)(in) = ADP + phosphate + 5 H(+)(out)
- AtpB, FoF1-type ATP synthase, membrane subunit a (COG0356; EC 7.1.2.2): A6C57_RS16500 (WP_085413162.1, 366 aa)
  ATP + H2O + 4 H(+)(in) = ADP + phosphate + 5 H(+)(out)
- AtpF, FoF1-type ATP synthase, membrane subunit b or b' (COG0711; EC 7.1.2.2): A6C57_RS07635 (WP_085411559.1, 503 aa), A6C57_RS16510 (WP_085413164.1, 164 aa)
  ATP + H2O + 4 H(+)(in) = ADP + phosphate + 5 H(+)(out)
- AtpE, FoF1-type ATP synthase, membrane subunit c/Archaeal/vacuolar-type H+-ATPase, subunit K (COG0636; EC 7.1.2.2): A6C57_RS16505 (WP_085413163.1, 85 aa)
  ATP + H2O + 4 H(+)(in) = ADP + phosphate + 5 H(+)(out)
Not found in this genome: AtpI (COG3312), AtpZ (COG5336), Atp1 (COG5756), AtpR (COG5757)
